Organism: Oryza alta
Source: MapMan bin assignment (PLAZA 5.0)

Genes assigned to this bin (2):
- GWHGAZTO027534
- GWHGAZTO077402

MapMan bin: Lipid metabolism > glycerolipid biosynthesis > phosphatidylethanolamine > mitochondrial phosphatidylserine decarboxylation pathway > membrane juxtaposition-dependent route > MICOS complex > component Mic10
Identifier: 5.2.4.3.2.1.2
Parent bin: Lipid metabolism > glycerolipid biosynthesis > phosphatidylethanolamine > mitochondrial phosphatidylserine decarboxylation pathway > membrane juxtaposition-dependent route > MICOS complex
